A KEGG organism pathway
Organism: Pseudonocardia dioxanivorans (Prokaryotes > Bacteria > Actinomycetota > Pseudonocardia)
Genes are placed on KEGG's reference pathway by orthology. The organism may not use every step.

## Reactions
- Propanoyl-CoA <=> Propenoyl-CoA. Propanoyl-CoA + Oxygen <=> Propenoyl-CoA + Hydrogen peroxide (R12356, EC 1.3.3.6). Catalysed by acyl-CoA oxidase: Psed_6176.
- Propenoyl-CoA <=> 3-Hydroxypropionyl-CoA. 3-Hydroxypropionyl-CoA <=> Propenoyl-CoA + H2O (R03045, EC 4.2.1.17). Catalysed by enoyl-CoA hydratase: Psed_5548, Psed_1735; 3-hydroxyacyl-CoA dehydrogenase / enoyl-CoA hydratase / 3-hydroxybutyryl-CoA epimerase: Psed_0649.
- 3-Oxopropanoate => Acetyl-CoA. 3-Oxopropanoate + CoA + NAD+ <=> Acetyl-CoA + CO2 + NADH + H+ (R00705, EC 1.2.1.18, 1.2.1.27). Catalysed by malonate-semialdehyde dehydrogenase (acetylating) / methylmalonate-semialdehyde dehydrogenase: Psed_3762.
- 3-Oxopropanoate => Acetyl-CoA. 3-Oxopropanoate + CoA + NADP+ <=> Acetyl-CoA + CO2 + NADPH + H+ (R00706, EC 1.2.1.18). Catalysed by malonate-semialdehyde dehydrogenase (acetylating) / methylmalonate-semialdehyde dehydrogenase: Psed_3762.
- beta-Alanine <=> 3-Oxopropanoate. beta-Alanine + 2-Oxoglutarate <=> 3-Oxopropanoate + L-Glutamate (R00908, EC 2.6.1.19). Catalysed by 4-aminobutyrate aminotransferase: Psed_1040.
- beta-Alanine => Pantothenate. ATP + (R)-Pantoate + beta-Alanine <=> AMP + Diphosphate + Pantothenate (R02473, EC 6.3.2.1). Catalysed by pantoate--beta-alanine ligase: Psed_6119.
- L-Aspartate => beta-Alanine. L-Aspartate <=> beta-Alanine + CO2 (R00489, EC 4.1.1.11, 4.1.1.15). Catalysed by aspartate 1-decarboxylase: Psed_6118; glutamate decarboxylase: Psed_2026, Psed_2046.
- 5,6-Dihydrouracil <=> 3-Ureidopropionate. 5,6-Dihydrouracil + H2O <=> 3-Ureidopropionate (R02269, EC 3.5.2.2). Catalysed by dihydropyrimidinase: Psed_4154, Psed_4164, Psed_3025, Psed_0686, Psed_3030.
- 3-Aminopropanal => beta-Alanine. 3-Aminopropanal + NAD+ + H2O <=> beta-Alanine + NADH + H+ (R00904, EC 1.2.1.3). Catalysed by aldehyde dehydrogenase (NAD+): Psed_1800, Psed_1899, Psed_2161.
- 4-Aminobutyraldehyde => 4-Aminobutanoate. 4-Aminobutyraldehyde + NAD+ + H2O <=> 4-Aminobutanoate + NADH + H+ (R02549, EC 1.2.1.3). Catalysed by aldehyde dehydrogenase (NAD+): Psed_1800, Psed_1899, Psed_2161.
- 1,3-Diaminopropane => 3-Aminopropanal. 1,3-Diaminopropane + Oxygen + H2O <=> 3-Aminopropanal + Ammonia + Hydrogen peroxide (R03139, EC 1.4.3.21). Catalysed by primary-amine oxidase: Psed_6426, Psed_3749.

Name of this pathway: beta-Alanine metabolism - Pseudonocardia dioxanivorans
KEGG pathway pdx00410
Class: Metabolism > Metabolism of other amino acids
